Organism: Thermoflexus hugenholtzii JAD2. Proteins placed by automatic annotation (unreviewed entries).

Sub-pathway: UDP-alpha-D-glucuronate from UDP-alpha-D-glucose
Step 1 of 1: UDP-glucose 6-dehydrogenase (EC 1.1.1.22). Genes: SAMN02746019_00029390 (A0A212PR27)
  UDP-alpha-D-glucose + 2 NAD(+) + H2O = UDP-alpha-D-glucuronate + 2 NADH + 3 H(+) [RHEA:23596]

Pathway: UDP-alpha-D-glucuronate biosynthesis (nucleotide-sugar biosynthesis) in Thermoflexus hugenholtzii JAD2.
